EMBL GEMs Legionella longbeachae NSW150: Glycine and Serine Metabolism
Organism: Legionella longbeachae NSW150
8 reactions and 10 genes.
The model file names no subsystems; reactions are grouped by the subsystem or pathway that their identifiers have in BiGG, VMH, KEGG or MetaCyc, so a group may be only a fragment of its pathway.

reaction | equation | compartment | EC | gene rule | PMID
D-serine dehydrogenase | NADP+ + D-Serine <-> 2-Aminomalonate semialdehyde + H+ + NADPH | cytosol | - | LLO_RS02335 | -
L-serine dehydrogenase | NADP+ + L-Serine <-> 2-Aminomalonate semialdehyde + H+ + NADPH | cytosol | 1.1.1.276 | LLO_RS02335 | -
Glycine hydroxymethyltransferase, reversible | L-Serine + 5,6,7,8-Tetrahydrofolate <-> Glycine + H2O + 5,10-Methylenetetrahydrofolate | cytosol | 2.1.2.1 | glyA or WP_012979097.1 | -
Glycine C-acetyltransferase | Acetyl-CoA + Glycine <-> L-2-Amino-3-oxobutanoate + CoA | cytosol | 2.3.1.37 | LLO_RS04165 or LLO_RS16060 | -
Phosphoglycerate dehydrogenase | 3-Phospho-D-glycerate + NAD+ -> 3-Phosphohydroxypyruvate + H+ + NADH | cytosol | 1.1.1.95 | LLO_RS03750 or LLO_RS15985 | -
Phosphoserine transaminase | 3-Phosphohydroxypyruvate + L-Glutamate -> 2-Oxoglutarate + O-Phospho-L-serine | cytosol | 2.6.1.52 | serC | -
L-serine deaminase | L-Serine -> Ammonium + Pyruvate | cytosol | 4.3.1.19 | LLO_RS10520 | -
L-threonine dehydrogenase | NAD+ + L-Threonine -> L-2-Amino-3-oxobutanoate + H+ + NADH | cytosol | 1.1.1.103 | tdh | -